Histidine metabolism in Scandinavium goeteborgense
Subsystem of 1851514.13 (emmamglass/ProbioticsAndWomensHealth), a genome-scale metabolic model of Scandinavium goeteborgense. It holds 16 reactions and 22 genes.
The model file names no subsystems; reactions are grouped by the subsystem or pathway that their identifiers have in BiGG, VMH, KEGG or MetaCyc, so a group may be only a fragment of its pathway.
Gene identifiers with a prefix, such as sgoe:A8O29_015800, appear to be sequence matches in KEGG and can belong to other species.

1. 4-imidazolone-5-propanoate amidohydrolase, EC 3.5.2.7
   4-Imidazolone-5-propanoate + H2O -> N-Formimino-L-glutamate  (cytosol)
   Genes: sgoe:A8O29_015800 or phar:NCTC13077_00288

2. N-Formimino-L-glutamate iminohydrolase, EC 3.5.3.13
   H2O + N-Formimino-L-glutamate <-> N-Formyl-L-glutamate + NH3  (cytosol)
   Genes: mno:Mnod_1040

3. 4,5-Dihydro-4-oxo-5-imidazolepropanoate hydro-lyase, EC 4.2.1.49
   4-Imidazolone-5-propanoate <-> H2O + Urocanate  (cytosol)
   Genes: rsa:RSal33209_1322 or sgoe:A8O29_015785

4. Imidazole acetaldehyde:NAD+ oxidoreductase, EC 1.2.1.3
   Imidazole acetaldehyde + H2O + NAD <-> 4-Imidazoleacetate + NADH + 2 H+  (cytosol)
   Genes: sgoe:A8O29_004180

5. Phosphoribosyladenosine Triphosphate:Pyrophosphate Phosphoribosyltransferase, EC 2.4.2.17
   ATP + PRPP -> PPi + H+ + Phosphoribosyl-ATP  (cytosol)
   Genes: sgoe:A8O29_008215

6. Phosphoribosyl-Atp Pyrophosphatase, EC 3.6.1.31
   Phosphoribosyl-ATP + H2O -> Phosphoribosyl-AMP + PPi + 2 H+  (cytosol)
   Genes: sgoe:A8O29_008180 or vff:VITFI_CDS0187

7. 1-(5-phospho-D-ribosyl)-AMP 1,6-hydrolase, EC 3.5.4.19
   H2O + Phosphoribosyl-AMP <-> phosphoribosylformiminoaicar-phosphate  (cytosol)
   Genes: sgoe:A8O29_008180 or vff:VITFI_CDS0187

8. 1-(5-Phosphoribosyl)-5-[(5-Phosphoribosylamino)Methylideneamino]Imidazole-4-Carboxamide Ketol-Isomerase, EC 5.3.1.16
   phosphoribosylformiminoaicar-phosphate <-> phosphoribulosylformimino-AICAR-phosphate  (cytosol)
   Genes: sgoe:A8O29_008190

9. GLUTAMIDOTRANS-RXN, EC 2.4.2.-, 4.1.3.-, 4.3.2.10
   L-Glutamine + phosphoribulosylformimino-AICAR-phosphate -> L-Glutamate + H+ + D-erythro-imidazol-glycerol-phosphate + AICAR  (cytosol)
   Genes: rsy:RSUY_05230 or sgoe:A8O29_008195 or sgoe:A8O29_008185

10. N-Formimino-L-glutamate formiminohydrolase, EC 3.5.3.8
   Formamide + L-Glutamate -> N-Formimino-L-glutamate + H2O  (cytosol)
   Genes: sgoe:A8O29_015795

11. 5-Amino-2-oxopentanoate:2-oxoglutarate aminotransferase, EC 2.6.1.9
   L-Glutamate + imidazole acetol-phosphate <-> 2-Oxoglutarate + L-histidinol-phosphate  (cytosol)
   Genes: sgoe:A8O29_008205

12. HISTIDPHOS-RXN, EC 3.1.3.15
   L-histidinol-phosphate + H2O -> Phosphate + L-Histidinol  (cytosol)
   Genes: sgoe:A8O29_008200 or cpaf:C6V80_07980

13. Histidinol dehydrogenase, EC 1.1.1.23
   L-Histidinol + NAD <-> NADH + H+ + L-Histidinal  (cytosol)
   Genes: cdf:CD630_15820 or sgoe:A8O29_008210 or bcv:Bcav_2396

14. Histidinal dehydrogenase, EC 1.1.1.23
   L-Histidinal + H2O + NAD <-> NADH + 2 H+ + L-Histidine  (cytosol)
   Genes: cdf:CD630_15820 or sgoe:A8O29_008210 or bcv:Bcav_2396

15. L-Histidine Ammonia-Lyase (Urocanate-Forming), EC 4.3.1.3
   L-Histidine -> Urocanate + NH3  (cytosol)
   Genes: sgoe:A8O29_015780 or cof:FOZ74_06770

16. D-erythro-1-(Imidazol-4-yl)glycerol 3-phosphate hydro-lyase, EC 4.2.1.19
   D-erythro-imidazol-glycerol-phosphate -> imidazole acetol-phosphate + H2O  (cytosol)
   Genes: sgoe:A8O29_008200